Lipoprotein biosynthesis (N-acyl transfer) in Sphingobium ummariense RL-3

Class: Protein modification. Proteins placed by automatic annotation (unreviewed entries).

Member: apolipoprotein N-acyltransferase (EC 2.3.1.269). Genes: lnt (M529_05075, T0J8N5)
  N-terminal S-1,2-diacyl-sn-glyceryl-L-cysteinyl-[lipoprotein] + a glycerophospholipid = N-acyl-S-1,2-diacyl-sn-glyceryl-L-cysteinyl-[lipoprotein] + a 2-acyl-sn-glycero-3-phospholipid + H(+) [RHEA:48228]
